A KEGG organism pathway
Organism: Staphylococcus debuckii (Prokaryotes > Bacteria > Bacilli > Staphylococcus)
The steps and any description are KEGG's general ones. This genome's genes are matched to them by orthology.

Genes:
  CNQ82_09305: DNA polymerase III subunit epsilon [K02342; EC 2.7.7.7]
  CNQ82_08345: DNA polymerase III subunit alpha [K02337; EC 2.7.7.7]
  CNQ82_06350: PolC-type DNA polymerase III [K03763; EC 2.7.7.7]
  dnaX (CNQ82_00500): DNA polymerase III subunit gamma/tau [K02343; EC 2.7.7.7]
  CNQ82_00455: DNA polymerase III subunit delta' [K02341; EC 2.7.7.7]
  holA (CNQ82_07875): DNA polymerase III subunit delta [K02340; EC 2.7.7.7]
  dnaN (CNQ82_01020): DNA polymerase III subunit beta [K02338; EC 2.7.7.7]
  dnaB (CNQ82_01090): replicative DNA helicase [K02314; EC 5.6.2.3]
  CNQ82_07755: DNA primase [K02316; EC 2.7.7.101]
  ssb (CNQ82_00885): single-stranded DNA-binding protein [K03111]
  CNQ82_04100: single-stranded DNA-binding protein [K03111]
  CNQ82_09915: single-stranded DNA-binding protein [K03111]
  CNQ82_07210: reverse transcriptase-like protein [K03469; EC 3.1.26.4]
  CNQ82_06255: ribonuclease HII [K03470; EC 3.1.26.4]
  CNQ82_05525: ribonuclease HIII [K03471; EC 3.1.26.4]
  polA (CNQ82_08285): DNA polymerase I [K02335; EC 2.7.7.7]
  ligA (CNQ82_09360): NAD-dependent DNA ligase LigA [K01972; EC 6.5.1.2]

This pathway is DNA replication - Staphylococcus debuckii.
KEGG pathway sdb03030
Class: Genetic Information Processing > Replication and repair
